Organism: Thermosipho japonicus. Proteins placed by automatic annotation (unreviewed entries).

Sub-pathway: D-glyceraldehyde 3-phosphate and acetaldehyde from 2-deoxy-alpha-D-ribose 1-phosphate
Step 2 of 2: deoxyribose-phosphate aldolase (EC 4.1.2.4). Genes: deoC (HNP65_000917, A0A841GRZ3)
  2-deoxy-D-ribose 5-phosphate = D-glyceraldehyde 3-phosphate + acetaldehyde [RHEA:12821]

Pathway: 2-deoxy-D-ribose 1-phosphate degradation (carbohydrate degradation) in Thermosipho japonicus.
